Organism: Pararhodobacter marinus. Proteins placed by automatic annotation (unreviewed entries).

Sub-pathway: phosphatidylglycerol from CDP-diacylglycerol
Step 2 of 2: phosphatidylglycerophosphatase (EC 3.1.3.27). Genes: C4N9_04455 (A0A2U2CGJ3)
  a 1,2-diacyl-sn-glycero-3-phospho-(1'-sn-glycero-3'-phosphate) + H2O = a 1,2-diacyl-sn-glycero-3-phospho-(1'-sn-glycerol) + phosphate [RHEA:33751]

Pathway: phosphatidylglycerol biosynthesis (phospholipid metabolism) in Pararhodobacter marinus.
